RPUSD2: predicted functional interactions
Reactome functional interaction network. Organism: Homo sapiens.

- RPUSD2 has a predicted functional interaction (classifier score) with EFTUD2 (0.93), RPUSD1 (0.89).